Glycolysis/gluconeogenesis in Enterococcus faecalis ERR1204022
Subsystem of AGORA2 Enterococcus faecalis ERR1204022, a genome-scale metabolic model of Enterococcus faecalis ERR1204022, version 2.01. It holds 30 reactions and 38 genes.

1. 6-phospho-beta-glucosidase, EC 3.2.1.86
   H2O + Salicin 6-phosphate -> 2-(Hydroxymethyl)phenol + D-Glucose 6-phosphate  (cytosol)
   Genes: ERR1204022.contigs.RAST.CDS.536 or ERR1204022.contigs.RAST.CDS.2091 or ERR1204022.contigs.RAST.CDS.555 or ERR1204022.contigs.RAST.CDS.535 or ERR1204022.contigs.RAST.CDS.2337 or ERR1204022.contigs.RAST.CDS.1965 or ERR1204022.contigs.RAST.CDS.1969 or ERR1204022.contigs.RAST.CDS.1484

2. alpha-D-Glucose 6-phosphate ketol-isomerase, EC 5.3.1.9
   D-Glucose 6-phosphate <-> beta-D-glucose 6-phosphate  (cytosol)
   Genes: ERR1204022.contigs.RAST.CDS.2085

3. beta-D-Glucose 6-phosphate ketol-isomerase, EC 5.3.1.9
   beta-D-glucose 6-phosphate <-> D-Fructose 6-phosphate  (cytosol)
   Genes: ERR1204022.contigs.RAST.CDS.2085

4. Phosphofructokinase, EC 2.7.1.11
   ATP + D-Fructose 6-phosphate -> ADP + D-Fructose 1,6-bisphosphate + H+  (cytosol)
   Genes: ERR1204022.contigs.RAST.CDS.300

5. Fructose-Bisphosphate Aldolase, EC 4.1.2.13
   D-Fructose 1,6-bisphosphate <-> Dihydroxyacetone phosphate + Glyceraldehyde 3-phosphate  (cytosol)
   Genes: ERR1204022.contigs.RAST.CDS.1415

6. Triose-Phosphate Isomerase, EC 5.3.1.1
   Dihydroxyacetone phosphate <-> Glyceraldehyde 3-phosphate  (cytosol)
   Genes: ERR1204022.contigs.RAST.CDS.2779

7. Glyceraldehyde-3-Phosphate Dehydrogenase, EC 1.2.1.12, 1.2.1.59
   Glyceraldehyde 3-phosphate + NAD+ + phosphate <-> 3-Phospho-D-glyceroyl phosphate + H+ + NADH  (cytosol)
   Genes: ERR1204022.contigs.RAST.CDS.2042 or ERR1204022.contigs.RAST.CDS.2777

8. Phosphoglycerate Kinase, EC 2.7.2.3
   3-Phospho-D-glycerate + ATP <-> 3-Phospho-D-glyceroyl phosphate + ADP  (cytosol)
   Genes: ERR1204022.contigs.RAST.CDS.2778

9. Fructose-Bisphosphatase, EC 3.1.3.11
   D-Fructose 1,6-bisphosphate + H2O -> D-Fructose 6-phosphate + phosphate  (cytosol)
   Genes: ERR1204022.contigs.RAST.CDS.2069

10. Glucose-6-Phosphate Isomerase, EC 5.3.1.9
   D-Glucose 6-phosphate <-> D-Fructose 6-phosphate  (cytosol)
   Genes: ERR1204022.contigs.RAST.CDS.2085

11. phosphoglucomutase, EC 5.4.2.2
   beta D-Glucose 1-phosphate <-> beta-D-glucose 6-phosphate  (cytosol)
   Genes: ERR1204022.contigs.RAST.CDS.1612 or ERR1204022.contigs.RAST.CDS.1090

12. Phosphoglucomutase, EC 5.4.2.2, 5.4.2.5, 5.4.2.8
   D-Glucose 1-phosphate <-> D-Glucose 6-phosphate  (cytosol)

13. Salicin 6 phosphate glucohydrolase, EC 3.2.1.86
   H2O + Salicin 6-phosphate -> 2-(Hydroxymethyl)phenol + beta-D-glucose 6-phosphate  (cytosol)
   Genes: ERR1204022.contigs.RAST.CDS.1965 or ERR1204022.contigs.RAST.CDS.1969 or ERR1204022.contigs.RAST.CDS.1484 or ERR1204022.contigs.RAST.CDS.2091 or ERR1204022.contigs.RAST.CDS.536 or ERR1204022.contigs.RAST.CDS.555 or ERR1204022.contigs.RAST.CDS.535 or ERR1204022.contigs.RAST.CDS.2337

14. Arbutin 6-phosphate glucohydrolase, EC 3.2.1.86
   Arbutin 6-phosphate + H2O -> D-Glucose 6-phosphate + Hydroquinone  (cytosol)
   Genes: ERR1204022.contigs.RAST.CDS.535 or ERR1204022.contigs.RAST.CDS.555 or ERR1204022.contigs.RAST.CDS.2091 or ERR1204022.contigs.RAST.CDS.536 or ERR1204022.contigs.RAST.CDS.2337 or ERR1204022.contigs.RAST.CDS.1969 or ERR1204022.contigs.RAST.CDS.1484 or ERR1204022.contigs.RAST.CDS.1965

15. Arbutin 6-phosphate glucohydrolase, EC 3.2.1.86
   Arbutin 6-phosphate + H2O -> beta-D-glucose 6-phosphate + Hydroquinone  (cytosol)
   Genes: ERR1204022.contigs.RAST.CDS.2091 or ERR1204022.contigs.RAST.CDS.536 or ERR1204022.contigs.RAST.CDS.555 or ERR1204022.contigs.RAST.CDS.535 or ERR1204022.contigs.RAST.CDS.2337 or ERR1204022.contigs.RAST.CDS.1965 or ERR1204022.contigs.RAST.CDS.1484 or ERR1204022.contigs.RAST.CDS.1969

16. Acetyl Coenzyme A Synthetase, EC 6.2.1.1
   Acetate + ATP + CoA -> Acetyl-CoA + AMP + Diphosphate  (cytosol)

17. pyruvate dehydrogenase (dihydrolipoamide) reversible, EC 2.3.1.12
   S-Acetyldihydrolipoamide + CoA <-> Acetyl-CoA + dihydrolipoamide  (cytosol)
   Genes: ERR1204022.contigs.RAST.CDS.1602

18. pyruvate dehydrogenase (dihydrolipoamide dehydrogenase), EC 1.8.1.4
   dihydrolipoamide + NAD+ -> H+ + lipoamide + NADH  (cytosol)
   Genes: ERR1204022.contigs.RAST.CDS.1908 or ERR1204022.contigs.RAST.CDS.1603 or ERR1204022.contigs.RAST.CDS.43

19. alcohol dehydrogenase (ethanol), EC 1.1.1.1, 1.1.1.71
   Ethanol + NAD+ <-> Acetaldehyde + H+ + NADH  (cytosol)
   Genes: ERR1204022.contigs.RAST.CDS.1932 or ERR1204022.contigs.RAST.CDS.1667

20. 6-phospho-beta-glucosidase, EC 3.2.1.86
   6-Phospho-beta-D-glucosyl-(1,4)-D-glucose + H2O -> D-Glucose 6-phosphate + D-glucose  (cytosol)
   Genes: ERR1204022.contigs.RAST.CDS.1484 or ERR1204022.contigs.RAST.CDS.1969 or ERR1204022.contigs.RAST.CDS.1965 or ERR1204022.contigs.RAST.CDS.535 or ERR1204022.contigs.RAST.CDS.555 or ERR1204022.contigs.RAST.CDS.2091 or ERR1204022.contigs.RAST.CDS.536 or ERR1204022.contigs.RAST.CDS.2337

21. aldose 1-epimerase (glucose), reversible, EC 5.1.3.3
   beta D-glucose <-> D-glucose  (cytosol)
   Genes: ERR1204022.contigs.RAST.CDS.1613 or ERR1204022.contigs.RAST.CDS.94

22. Hexokinase (D-Glucose:ATP), EC 2.7.1.1, 2.7.1.2
   ATP + D-glucose -> ADP + D-Glucose 6-phosphate + H+  (cytosol)
   Genes: ERR1204022.contigs.RAST.CDS.445

23. Enolase, EC 4.2.1.11
   D-Glycerate 2-phosphate <-> H2O + Phosphoenolpyruvate  (cytosol)
   Genes: ERR1204022.contigs.RAST.CDS.2780

24. Pyruvate Kinase, EC 2.7.1.40
   ADP + H+ + Phosphoenolpyruvate -> ATP + Pyruvate  (cytosol)
   Genes: ERR1204022.contigs.RAST.CDS.301

25. L-Lactate Dehydrogenase, EC 1.1.1.27
   L-lactate + NAD+ <-> H+ + NADH + Pyruvate  (cytosol)
   Genes: ERR1204022.contigs.RAST.CDS.1292 or ERR1204022.contigs.RAST.CDS.824

26. Pyruvate,phosphate dikinase., EC 2.7.9.1
   ATP + phosphate + Pyruvate -> AMP + H+ + Phosphoenolpyruvate + Diphosphate  (cytosol)
   Genes: ERR1204022.contigs.RAST.CDS.280

27. fructose-1-phosphate kinase, EC 2.7.1.56
   ATP + D-Fructose 1-phosphate -> ADP + D-Fructose 1,6-bisphosphate + H+  (cytosol)
   Genes: (ERR1204022.contigs.RAST.CDS.1212 or ERR1204022.contigs.RAST.CDS.1236) and (ERR1204022.contigs.RAST.CDS.999 or ERR1204022.contigs.RAST.CDS.1236 or ERR1204022.contigs.RAST.CDS.1771)

28. ATPD-glucose 6-phosphotransferase, EC 2.7.1.1
   ATP + beta D-glucose -> ADP + beta-D-glucose 6-phosphate + H+  (cytosol)
   Genes: ERR1204022.contigs.RAST.CDS.445

29. Phosphofructokinase, EC 2.7.1.11
   ATP + D-Tagatose 6-phosphate -> ADP + H+ + D-Tagatose 1,6-biphosphate  (cytosol)
   Genes: ((ERR1204022.contigs.RAST.CDS.1771 or ERR1204022.contigs.RAST.CDS.1236 or ERR1204022.contigs.RAST.CDS.999) and (ERR1204022.contigs.RAST.CDS.1212 or ERR1204022.contigs.RAST.CDS.1236)) or ERR1204022.contigs.RAST.CDS.300

30. Phosphoglycerate Mutase, EC 5.4.2.1, 5.4.2.11, 5.4.2.12
   D-Glycerate 2-phosphate <-> 3-Phospho-D-glycerate  (cytosol)
   Genes: ERR1204022.contigs.RAST.CDS.767 or ERR1204022.contigs.RAST.CDS.215